A KEGG organism pathway
Organism: Kwoniella mangroviensis (Eukaryotes > Fungi > Basidiomycetes > Tremellomycetes)
Derived from the reference map by orthology, which does not show that the pathway is active here.

[Reactions]
  L-Glutamate => L-Glutamyl 5-phosphate. ATP + L-Glutamate <=> ADP + L-Glutamyl 5-phosphate (R00239, EC 2.7.2.11). Catalysed by glutamate 5-kinase: I203_106287 (30164573).
  L-Glutamyl 5-phosphate => L-Glutamate 5-semialdehyde. L-Glutamate 5-semialdehyde + Orthophosphate + NADP+ <=> L-Glutamyl 5-phosphate + NADPH + H+ (R03313, EC 1.2.1.41). Catalysed by glutamate-5-semialdehyde dehydrogenase: I203_107441 (30162007).

Name of this pathway: Carbapenem biosynthesis - Kwoniella mangroviensis
KEGG pathway kmg00332
Class: Metabolism > Biosynthesis of other secondary metabolites
